Histidine biosynthesis in Sulfurovum NBC37-1

Genome GCF_000010345.1 (Campylobacterota); 11 of 11 orthologous groups present.

- PrsA, Phosphoribosylpyrophosphate synthetase (COG0462; EC 2.7.6.1): SUN_RS05405 (WP_011980735.1, 311 aa)
- HisG, ATP phosphoribosyltransferase (COG0040; EC 2.4.2.17): SUN_RS02195 (WP_011980117.1, 206 aa)
- HisI2, Phosphoribosyl-ATP pyrophosphohydrolase (COG0140; EC 3.6.1.31): SUN_RS01240 (WP_011979930.1, 222 aa)
- HisI1, Phosphoribosyl-AMP cyclohydrolase (COG0139; EC 3.5.4.19): SUN_RS01240 (WP_011979930.1, 222 aa)
- HisA, Phosphoribosylformimino-5-aminoimidazole carboxamide ribonucleotide (ProFAR) isomerase (COG0106; EC 5.3.1.16): SUN_RS10115 (WP_012083716.1, 237 aa)
- HisF, Imidazole glycerol-phosphate, synthase subunit (COG0107; EC 4.3.2.10): SUN_RS12330 (WP_012084143.1, 254 aa)
- HisH, Imidazole glycerol-phosphate synthase, glutamine amidotransferase subunit (COG0118; EC 4.3.2.10): SUN_RS10110 (WP_012083715.1, 203 aa)
- HisB2, Imidazole glycerol-phosphate dehydratase (COG0131; EC 4.2.1.19): SUN_RS06330 (WP_011980914.1, 190 aa)
- HisB1/GmhB, Histidinol phosphatase, HAD superfamily (COG0241; EC 3.1.3.15): SUN_RS13810 (WP_232501330.1, 71 aa)
- HIS2, Histidinol phosphatase, PHP family (COG1387; EC 3.1.3.15): SUN_RS01845 (WP_011980047.1, 263 aa), SUN_RS05130 (WP_011980684.1, 571 aa)
- HisD, Histidinol dehydrogenase (COG0141; EC 1.1.1.23): SUN_RS09320 (WP_012083558.1, 430 aa)
